Organism: Burkholderia pseudomallei K96243. Proteins placed by automatic annotation (unreviewed entries).

Member: phenylacetate--CoA ligase (EC 6.2.1.30). Genes: paaA (BPSL3045, Q63QH8)
  2-phenylacetate + ATP + CoA = phenylacetyl-CoA + AMP + diphosphate [RHEA:20956]

Pathway: phenylacetate degradation (aromatic compound metabolism) in Burkholderia pseudomallei K96243.
